L-arginine degradation via ADI pathway in Actinomadura latina

Class: Amino-acid degradation. Proteins placed by automatic annotation (unreviewed entries).

Sub-pathway: carbamoyl phosphate from L-arginine
Step 1 of 2: arginine deiminase (EC 3.5.3.6). Genes: arcA (HGB48_14415, A0A846YXX2)
  L-arginine + H2O = L-citrulline + NH4(+) [RHEA:19597]
